Glyoxylate and dicarboxylate metabolism in Porphyromonas gingivalis TDC60
Subsystem of AGORA2 Porphyromonas gingivalis TDC60, a genome-scale metabolic model of Porphyromonas gingivalis TDC60, version 2.01. It holds 4 reactions and 5 genes.
Reactions are grouped by the subsystem they have in other AGORA2 strains.

1. 2-Hydroxy-3-oxoadipate glyoxylate-lyase (carboxylating)
   2-Hydroxy-3-oxoadipate + CO2 ⇌ 2-Oxoglutarate + glyoxylate + H+  (cytoplasm)
   Genes: PGTDC60_RS03405 or WP_043890161.1

2. 3-Ethylmalate glyoxylate-lyase (CoA-butanoylating)
   3-Ethylmalate + CoA + H+ ⇌ Butanoyl-CoA + glyoxylate + H2O  (cytoplasm)
   Genes: WP_005874312.1

3. Glycolate dehydrogenase (NAD), EC 1.1.1.26
   glyoxylate + H+ + NADH → glycolate + NAD+  (cytoplasm)
   Genes: WP_013815942.1 or PGTDC60_RS05125

4. formamidase, EC 3.5.1.49
   Formamide + H2O → Formate + Ammonium  (cytoplasm)

Genes: PGTDC60_RS03405, WP_043890161.1, WP_005874312.1, WP_013815942.1, PGTDC60_RS05125